GMP biosynthesis in Pyricularia oryzae 70-15

Class: Purine metabolism. Proteins placed by automatic annotation (unreviewed entries).

Sub-pathway: GMP from XMP (L-Gln route)
Step 1 of 1: GMP synthase (glutamine-hydrolyzing) (EC 6.3.5.2). Genes: MGG_00919 (G4NDG8)
  XMP + L-glutamine + ATP + H2O = GMP + L-glutamate + AMP + diphosphate + 2 H(+) [RHEA:11680]
